Carbohydrate-active enzymes of one genome, by CAZy family (locus or protein name [GenBank protein]).
Glycoside Hydrolases (GH) in 16 proteins; GlycosylTransferases (GT) in 23 proteins; Carbohydrate Esterases (CE) in 3 proteins; Carbohydrate-Binding Modules (CBM) in 2 proteins

GH1 (1): TthTF27_22530 (fragment) [BFH86761.1]
GH2 (2): TthTF27_22190 [BFH86727.1]; TthTF27_22170 [BFH86725.1]
GH13 (4): TthTF27_16080 (TreS) [BFH86117.1]; TthTF27_16020 [BFH86111.1]; TthTF27_04770 [BFH84986.1]; TthTF27_03960 [BFH84905.1]
GH23 (1): TthTF27_05720 [BFH85081.1]
GH31 (1): TthTF27_22180 [BFH86726.1]
GH36 (1): TthTF27_22740 [BFH86782.1]
GH57 (2): TthTF27_20000 [BFH86509.1]; TthTF27_18890 [BFH86398.1]
GH63 (1): TthTF27_10790 [BFH85588.1]
GH77 (1): TthTF27_07930 (MalQ) [BFH85302.1]
GH130 (1): TthTF27_15720 [BFH86081.1]
GH176 (1): TthTF27_23440 [BFH86852.1]
GT2 (5): TthTF27_11920 [BFH85701.1]; TthTF27_11680 [BFH85677.1]; TthTF27_22650 [BFH86773.1]; TthTF27_11660 [BFH85675.1]; TthTF27_12990 [BFH85808.1]
GT4 (7): TthTF27_14010 [BFH85910.1]; TthTF27_14020 (fragment) [BFH85911.1]; TthTF27_02920 [BFH84801.1]; TthTF27_02940 [BFH84803.1]; TthTF27_09580 (BshA) [BFH85467.1]; TthTF27_11670 [BFH85676.1]; TthTF27_11640 [BFH85673.1]
GT5 (1): TthTF27_17250 [BFH86234.1]
GT20 (1): TthTF27_16060 [BFH86115.1]
GT26 (2): TthTF27_16630 (fragment) [BFH86172.1]; TthTF27_14030 [BFH85912.1]
GT28 (1): TthTF27_09830 (MurG) [BFH85492.1]
GT35 (1): TthTF27_08860 (GlgP) [BFH85395.1]
GT51 (1): TthTF27_08750 [BFH85384.1]
GT55 (1): TthTF27_11060 (MpgS) [BFH85615.1]
GT119 (2): TthTF27_08130 (RodA) [BFH85322.1]; TthTF27_09840 [BFH85493.1]
GT121 (1): TthTF27_18830 [BFH86392.1]
CE4 (1): TthTF27_11700 [BFH85679.1]
CE9 (1): TthTF27_22500 (NagA) [BFH86758.1]
CE14 (1): TthTF27_08550 (Bshb1) [BFH85364.1]
CBM50+CBM50 (1): TthTF27_01110 [BFH84620.1]
CBM50+CBM50+CBM50 (1): TthTF27_13390 [BFH85848.1]

The entry described above is Thermus thermophilus TF27.